A KEGG organism pathway
Organism: Salinirubellus salinus (Prokaryotes > Archaea > Methanobacteriota > Salinirubellus)
Projected from a reference pathway through KEGG orthologs, so not all of it need apply to this organism.

Reaction sequence 1:
(1) Pyruvate + Thiamin diphosphate => 2-(alpha-Hydroxyethyl)thiamine diphosphate. Pyruvate + Thiamin diphosphate <=> 2-(alpha-Hydroxyethyl)thiamine diphosphate + CO2 (R00014, EC 1.2.4.1). Catalysed by pyruvate dehydrogenase E1 component subunit alpha: N0B31_09755, N0B31_11745, pdhA (N0B31_15610); pyruvate dehydrogenase E1 component subunit beta: N0B31_15605.
(2) 2-(alpha-Hydroxyethyl)thiamine diphosphate + Enzyme N6-(lipoyl)lysine <=> [Dihydrolipoyllysine-residue acetyltransferase] S-acetyldihydrolipoyllysine + Thiamin diphosphate (R03270, EC 1.2.4.1). Catalysed by pyruvate dehydrogenase E1 component subunit alpha: N0B31_09755, N0B31_11745, pdhA; pyruvate dehydrogenase E1 component subunit beta: N0B31_15605.
(3) [Dihydrolipoyllysine-residue acetyltransferase] S-acetyldihydrolipoyllysine => Acetyl-CoA + Enzyme N6-(dihydrolipoyl)lysine. Acetyl-CoA + Enzyme N6-(dihydrolipoyl)lysine <=> CoA + [Dihydrolipoyllysine-residue acetyltransferase] S-acetyldihydrolipoyllysine (R02569, EC 2.3.1.12). Catalysed by pyruvate dehydrogenase E2 component (dihydrolipoyllysine-residue acetyltransferase): N0B31_15600.
- Alternative to steps 1-3: Pyruvate => Acetyl-CoA. Pyruvate + CoA + NAD+ <=> Acetyl-CoA + CO2 + NADH + H+ (R00209, EC 1.2.1.104). Catalysed by pyruvate dehydrogenase E1 component subunit alpha: N0B31_09755, N0B31_11745, pdhA; pyruvate dehydrogenase E1 component subunit beta: N0B31_15605; dihydrolipoyl dehydrogenase: lpdA (N0B31_15595); pyruvate dehydrogenase E2 component (dihydrolipoyllysine-residue acetyltransferase): N0B31_15600. Alternatively: 2 Reduced ferredoxin + Acetyl-CoA + CO2 + 2 H+ <=> 2 Oxidized ferredoxin + Pyruvate + CoA (R01196, EC 1.2.7.1). Catalysed by pyruvate ferredoxin oxidoreductase alpha subunit: N0B31_10125, N0B31_14795; pyruvate ferredoxin oxidoreductase beta subunit: N0B31_10130, N0B31_14800.
(4) Enzyme N6-(dihydrolipoyl)lysine <=> Enzyme N6-(lipoyl)lysine. Enzyme N6-(dihydrolipoyl)lysine + NAD+ <=> Enzyme N6-(lipoyl)lysine + NADH + H+ (R07618, EC 1.8.1.4). Catalysed by dihydrolipoyl dehydrogenase: lpdA.

Reaction sequence 2:
(1) Glycine + Lipoylprotein <=> [Protein]-S8-aminomethyldihydrolipoyllysine + CO2 (R03425, EC 1.4.4.2). Catalysed by glycine cleavage system P protein (glycine dehydrogenase) subunit 1: gcvPA (N0B31_09085); glycine cleavage system P protein (glycine dehydrogenase) subunit 2: gcvPB (N0B31_09080).
(2) [Protein]-S8-aminomethyldihydrolipoyllysine + Tetrahydrofolate <=> Dihydrolipoylprotein + 5,10-Methylenetetrahydrofolate + Ammonia (R04125, EC 2.1.2.10). Catalysed by glycine cleavage system T protein (aminomethyltransferase): gcvT (N0B31_09100), N0B31_16335.
(3) Dihydrolipoylprotein <=> Lipoylprotein. Dihydrolipoylprotein + NAD+ <=> Lipoylprotein + NADH + H+ (R03815, EC 1.8.1.4). Catalysed by dihydrolipoyl dehydrogenase: lpdA.
(4) From the substrate of step 2: Glycine + Tetrahydrofolate => Ammonia + 5,10-Methylenetetrahydrofolate. Glycine + Tetrahydrofolate + NAD+ <=> 5,10-Methylenetetrahydrofolate + Ammonia + CO2 + NADH + H+ (R01221, EC 1.4.1.27). Catalysed by glycine cleavage system P protein (glycine dehydrogenase) subunit 1: gcvPA; glycine cleavage system P protein (glycine dehydrogenase) subunit 2: gcvPB; dihydrolipoyl dehydrogenase: lpdA; glycine cleavage system T protein (aminomethyltransferase): gcvT, N0B31_16335; glycine cleavage system H protein: gcvH (N0B31_09095).

Further reactions:
- Dihydrolipoylprotein => Enzyme N6-(dihydrolipoyl)lysine. Dihydrolipoylprotein + Lipoyl-carrier protein E2 <=> Glycine cleavage system H + Enzyme N6-(dihydrolipoyl)lysine (R12432, EC 2.3.1.204). Catalysed by lipoyl-[GcvH]:protein N-lipoyltransferase: N0B31_13700.
- (R)-Lipoate => Lipoyl-AMP. ATP + (R)-Lipoate <=> Diphosphate + Lipoyl-AMP (R07770, EC 6.3.1.20). Catalysed by lipoate---protein ligase: N0B31_15920.
- Octanoic acid => [Lipoyl-carrier protein E2]-N6-octanoyl-L-lysine. ATP + Octanoic acid + Lipoyl-carrier protein E2 <=> [Lipoyl-carrier protein E2]-N6-octanoyl-L-lysine + AMP + Diphosphate (R12429, EC 6.3.1.20). Catalysed by lipoate---protein ligase: N0B31_15920.
- (R)-Lipoate => Lipoylprotein. ATP + (R)-Lipoate + Glycine cleavage system H <=> Lipoylprotein + AMP + Diphosphate (R12433, EC 6.3.1.20). Catalysed by lipoate---protein ligase: N0B31_15920.
- Dihydrolipoate => Dihydrolipoyl-AMP. ATP + Dihydrolipoate <=> Dihydrolipoyl-AMP + Diphosphate (R12434). Catalysed by lipoate---protein ligase: N0B31_15920.
- (R)-Lipoate => Enzyme N6-(lipoyl)lysine. ATP + (R)-Lipoate + Lipoyl-carrier protein E2 <=> Enzyme N6-(lipoyl)lysine + AMP + Diphosphate (R12449, EC 6.3.1.20). Catalysed by lipoate---protein ligase: N0B31_15920.

This pathway is Lipoic acid metabolism - Salinirubellus salinus.
KEGG pathway ssai00785
Class: Metabolism > Metabolism of cofactors and vitamins

Modules complete in this genome:
- Glycine cleavage system (M00621)
- Pyruvate oxidation, pyruvate => acetyl-CoA (M00307)
